# Alanine, aspartate and glutamate metabolism - Leifsonia sp. PS1209
KEGG pathway leif00250
Organism: Leifsonia sp. PS1209 (Prokaryotes > Bacteria > Actinomycetota > Leifsonia)
The steps and any description are KEGG's general ones. This genome's genes are matched to them by orthology.
Only part of this genome's gene assignments is listed here.
Class: Metabolism > Amino acid metabolism

[GABA (gamma-Aminobutyrate) shunt (module M00027, complete in this genome)]
1) L-Glutamate => 4-Aminobutanoate. L-Glutamate <=> 4-Aminobutanoate + CO2 (R00261, EC 4.1.1.15). Catalysed by glutamate decarboxylase: HF024_00610.
2) 4-Aminobutanoate <=> Succinate semialdehyde. 4-Aminobutanoate + 2-Oxoglutarate <=> Succinate semialdehyde + L-Glutamate (R01648, EC 2.6.1.19). Catalysed by 4-aminobutyrate aminotransferase / (S)-3-amino-2-methylpropionate transaminase / 5-aminovalerate transaminase: gabT (HF024_03150), gabT (HF024_06805), HF024_06835.
3) Succinate semialdehyde => Succinate. Succinate semialdehyde + NAD+ + H2O <=> Succinate + NADH + H+ (R00713, EC 1.2.1.16). Catalysed by succinate-semialdehyde dehydrogenase / glutarate-semialdehyde dehydrogenase: HF024_03115, HF024_03155, HF024_04705, HF024_16165. Alternatively: Succinate semialdehyde + NADP+ + H2O <=> Succinate + NADPH + H+ (R00714, EC 1.2.1.16, 1.2.1.79). Catalysed by succinate-semialdehyde dehydrogenase / glutarate-semialdehyde dehydrogenase: HF024_03115, HF024_03155, HF024_04705, HF024_16165.

[Further reactions]
L-Glutamate <=> Ammonia + 2-Oxoglutarate. L-Glutamate + NADP+ + H2O <=> 2-Oxoglutarate + Ammonia + NADPH + H+ (R00248, EC 1.4.1.13, 1.4.1.4). Catalysed by glutamate dehydrogenase (NADP+): gdhA (HF024_10160); glutamate synthase (NADPH) large chain: gltB (HF024_10610).
L-Glutamine + 2-Oxoglutarate => L-Glutamate. 2 L-Glutamate + NADP+ <=> L-Glutamine + 2-Oxoglutarate + NADPH + H+ (R00114, EC 1.4.1.13). Catalysed by glutamate synthase (NADPH) large chain: gltB.
L-Glutamate => L-Glutamine. ATP + L-Glutamate + Ammonia <=> ADP + Orthophosphate + L-Glutamine (R00253, EC 6.3.1.2). Catalysed by glutamine synthetase: glnA (HF024_11305), glnA (HF024_11320).
L-Glutamine => Ammonia + L-Glutamate. L-Glutamine + H2O <=> L-Glutamate + Ammonia (R00256, EC 3.5.1.2, 6.3.5.5). Catalysed by glutaminase: glsA (HF024_17800); carbamoyl-phosphate synthase small subunit: carA (HF024_10775); phosphoribosylformylglycinamidine synthase subunit PurQ / glutaminase: purQ (HF024_17425).
L-Glutamine => Carbamoyl phosphate. 2 ATP + L-Glutamine + HCO3- + H2O <=> 2 ADP + Orthophosphate + L-Glutamate + Carbamoyl phosphate (R00575, EC 6.3.5.5). Catalysed by carbamoyl-phosphate synthase small subunit: carA.
(S)-1-Pyrroline-5-carboxylate <=> L-Glutamate. (S)-1-Pyrroline-5-carboxylate + NAD+ + 2 H2O <=> L-Glutamate + NADH + H+ (R00707, EC 1.2.1.88). Catalysed by RHH-type transcriptional regulator, proline utilization regulon repressor / proline dehydrogenase / delta 1-pyrroline-5-carboxylate dehydrogenase: HF024_01255.
(S)-1-Pyrroline-5-carboxylate <=> L-Glutamate. (S)-1-Pyrroline-5-carboxylate + NADP+ + 2 H2O <=> L-Glutamate + NADPH + H+ (R00708, EC 1.2.1.88). Catalysed by RHH-type transcriptional regulator, proline utilization regulon repressor / proline dehydrogenase / delta 1-pyrroline-5-carboxylate dehydrogenase: HF024_01255.
Pyruvate => L-Alanine. L-Alanine + NAD+ + H2O <=> Pyruvate + Ammonia + NADH + H+ (R00396, EC 1.4.1.1). Catalysed by alanine dehydrogenase: ald (HF024_06755).
L-Aspartate <=> Oxaloacetate. L-Aspartate + 2-Oxoglutarate <=> Oxaloacetate + L-Glutamate (R00355, EC 2.6.1.1). Catalysed by aspartate aminotransferase: HF024_03545.
L-Aspartate => Oxaloacetate. L-Aspartate + H2O + Oxygen <=> Oxaloacetate + Ammonia + Hydrogen peroxide (R00357, EC 1.4.3.16). Catalysed by L-aspartate oxidase: nadB (HF024_12270).
N6-(1,2-Dicarboxyethyl)-AMP => Fumarate. N6-(1,2-Dicarboxyethyl)-AMP <=> Fumarate + AMP (R01083, EC 4.3.2.2). Catalysed by adenylosuccinate lyase: purB (HF024_19500).
N-(L-Arginino)succinate => Fumarate. N-(L-Arginino)succinate <=> Fumarate + L-Arginine (R01086, EC 4.3.2.1). Catalysed by argininosuccinate lyase: argH (HF024_05730).

[Modules complete in this genome]
GABA (gamma-Aminobutyrate) shunt (M00027)
